A KEGG organism pathway
Organism: Maioricimonas rarisocia (Prokaryotes > Bacteria > Planctomycetota > Maioricimonas)
Derived from the reference map by orthology, which does not show that the pathway is active here.

Reactions
Sulfatide => Galactosylceramide. Sulfatide + H2O <=> Galactosylceramide + Sulfate (R04856, EC 3.1.6.1). Catalysed by arylsulfatase: atsA_2 (Mal4_01280), Mal4_06400, atsA_32 (Mal4_23270), Mal4_27360, Mal4_30210, atsA_42 (Mal4_31480), atsA_43 (Mal4_34070), atsA_46 (Mal4_36310), betC_22 (Mal4_58780).
GM4 => Galactosylceramide. Galactosylceramide + N-Acetylneuraminate <=> GM4 + H2O (R04018, EC 3.2.1.18). Catalysed by sialidase-1: nedA_1 (Mal4_29410), nedA_3 (Mal4_58530).
GM3 => Lactosylceramide. Lactosylceramide + N-Acetylneuraminate <=> GM3 + H2O (R03491, EC 3.2.1.18). Catalysed by sialidase-1: nedA_1, nedA_3.

This pathway is Sphingolipid metabolism - Maioricimonas rarisocia.
KEGG pathway mri00600
Class: Metabolism > Lipid metabolism
